Organism: Coffea canephora
Source: MapMan bin assignment (PLAZA 5.0)

Genes assigned to this bin (6):
Cc01_g13550, Cc01_g13560, Cc06_g01980, Cc06_g01990, Cc06_g02000, Cc08_g01000

MapMan bin: Nutrient uptake > metal homeostasis > copper > uptake transport > copper transporter (COPT)
Identifier: 25.4.3.2.1
Parent bin: Nutrient uptake > metal homeostasis > copper > uptake transport
